Pathway: Cationic antimicrobial peptide (CAMP) resistance - Priestia flexa
KEGG pathway bfx01503
Organism: Priestia flexa (Prokaryotes > Bacteria > Bacilli > Priestia)
The steps and any description are KEGG's general ones. This genome's genes are matched to them by orthology.
Class: Human Diseases > Drug resistance: antimicrobial

## Genes
- BC359_00060: N-acetylmuramoyl-L-alanine amidase CwlD [K01448; EC 3.5.1.28]
- BC359_11255: N-acetylmuramoyl-L-alanine amidase [K01448; EC 3.5.1.28]
- BC359_13315: hypothetical protein [K01448; EC 3.5.1.28]
- BC359_20205: N-acetylmuramoyl-L-alanine amidase CwlD [K01448; EC 3.5.1.28]
- BC359_09395: hypothetical protein [K01448; EC 3.5.1.28]
- BC359_04595: N-acetylmuramoyl-L-alanine amidase [K01448; EC 3.5.1.28]
- BC359_08330: peptidase S1 [K04771; EC 3.4.21.107]
